# augustus_masked-scaffold11955-abinit-gene-0.3 targets (part 2 of 4)

Organism: Castanea mollissima
Source: PlantRegMap

Genes with the motif in their promoter, continued:
g34705, g22338, g1658, maker-scaffold13404-augustus-gene-0.15, g78979, maker-scaffold10513-augustus-gene-0.11, g11928, g68057, g22014, g58665, g70914, augustus_masked-scaffold08938-abinit-gene-0.0, maker-scaffold04470-augustus-gene-0.20, g75688, g17623, g4309, snap_masked-scaffold36931-abinit-gene-0.3, g11614, maker-scaffold02060-augustus-gene-0.31, g46232, g18251, maker-scaffold03395-snap-gene-0.9, g73491, augustus_masked-scaffold02910-abinit-gene-0.0, g42677,
augustus_masked-scaffold01023-abinit-gene-0.4, g74616, g23272, g57415, augustus_masked-scaffold02015-abinit-gene-0.4, maker-scaffold01558-snap-gene-0.24, augustus_masked-scaffold39569-abinit-gene-0.1, g21581, g27855, maker-scaffold09450-snap-gene-0.12, maker-scaffold01228-augustus-gene-0.65, g30537, maker-scaffold16935-snap-gene-0.3, g8803, g48982, augustus_masked-scaffold39258-abinit-gene-0.0, maker-scaffold02303-augustus-gene-0.25, augustus_masked-scaffold09324-abinit-gene-0.0, g37655, maker-scaffold09571-snap-gene-0.8, snap_masked-scaffold04231-abinit-gene-0.21, g19144, g72461, g78866, g71939,
snap_masked-scaffold05200-abinit-gene-0.6, augustus_masked-scaffold06745-abinit-gene-0.3, g63376, g65034, augustus_masked-scaffold39784-abinit-gene-0.1, maker-scaffold02238-snap-gene-0.23, maker-scaffold00775-snap-gene-0.39, augustus_masked-scaffold00676-abinit-gene-0.11, snap_masked-scaffold32185-abinit-gene-0.4, g10193, g48077, g30058, g70879, g11286, g61061, g74716, snap_masked-scaffold05046-abinit-gene-0.7, g47735, g12137, g54253, g53400, maker-scaffold14432-snap-gene-0.9, g80269, g43884, g67921,
g27992, g68418, maker-scaffold16405-snap-gene-0.9, maker-scaffold09409-augustus-gene-0.6, g79825, g71175, g14429, g59877, g80309, g49900, g34663, maker-scaffold04676-augustus-gene-0.13, g76753, maker-scaffold12508-snap-gene-0.7, maker-scaffold01562-snap-gene-0.40, g68413, g16773, g47755, g55860, g16128, g66010, g69337, g2685, g47195, augustus_masked-scaffold03173-abinit-gene-0.1,
augustus_masked-scaffold00956-abinit-gene-0.9, g61902, g7551, g73084, maker-scaffold04231-snap-gene-0.31, snap_masked-scaffold15947-abinit-gene-0.2, augustus_masked-scaffold03740-abinit-gene-0.1, g73974, g80185, augustus_masked-scaffold00694-abinit-gene-0.9, g14338, g10229, g40788, g71348, g51171, augustus_masked-scaffold09341-abinit-gene-0.3, snap_masked-scaffold41034-abinit-gene-0.3, g39629, maker-scaffold08701-snap-gene-0.7, g7309, g72108, g61885, g30372, g1384, snap_masked-scaffold34100-abinit-gene-0.3,
g48405, snap_masked-scaffold00136-abinit-gene-1.25, g10129, g34836, g20596, g52203, g80232, maker-scaffold00837-snap-gene-0.55, maker-scaffold02128-augustus-gene-0.20, g75387, g28784, g69924, g36162, maker-scaffold01223-augustus-gene-0.29, g20593, g37027, g65955, augustus_masked-scaffold11251-abinit-gene-0.1, g43723, g69415, g33788, maker-scaffold00176-snap-gene-1.27, augustus_masked-scaffold06888-abinit-gene-0.2, maker-scaffold05738-augustus-gene-0.11, augustus_masked-scaffold06766-abinit-gene-0.1,
g31974, g33234, g43245, g23073, g76853, maker-scaffold03091-augustus-gene-0.21, g34795, maker-scaffold01463-snap-gene-0.37, maker-scaffold00590-snap-gene-0.40, g79567, g71933, g41677, g59909, maker-scaffold11278-snap-gene-0.7, maker-scaffold04668-snap-gene-0.22, g20287, g11475, g71821, maker-scaffold25617-snap-gene-0.4, snap_masked-scaffold25243-abinit-gene-0.2, g80260, g2558, g8903, g9299, augustus_masked-scaffold01239-abinit-gene-0.4,
maker-scaffold00032-snap-gene-1.47, g77085, g52223, g45203, g49894, augustus_masked-scaffold03908-abinit-gene-0.0, g72044, g36274, g63402, g21891, maker-scaffold01637-augustus-gene-0.33, snap_masked-scaffold01968-abinit-gene-0.16, g6144, g17565, g15483, g63826, augustus_masked-scaffold09223-abinit-gene-0.2, maker-scaffold16806-augustus-gene-0.5, g78985, g74036, maker-scaffold00823-augustus-gene-0.46, g28594, g39113, g21526, g61941,
maker-scaffold01576-snap-gene-0.32, g9498, snap_masked-scaffold09854-abinit-gene-0.4, maker-scaffold02213-augustus-gene-0.26, g49937, augustus_masked-scaffold04327-abinit-gene-0.3, g57763, augustus_masked-scaffold00133-abinit-gene-0.4, g8690, augustus_masked-scaffold25183-abinit-gene-0.0, maker-scaffold08362-augustus-gene-0.10, g70521, maker-scaffold10036-snap-gene-0.19, g49114, maker-scaffold06186-snap-gene-0.18, maker-scaffold00581-augustus-gene-0.25, g50143, g44108, g69711, g60112, augustus_masked-scaffold01205-abinit-gene-0.1, maker-scaffold08763-augustus-gene-0.11, maker-scaffold10924-snap-gene-0.7, maker-scaffold14811-augustus-gene-0.4, maker-scaffold04100-augustus-gene-0.17,
g55094, g14623, g41930, g57547, maker-scaffold30594-snap-gene-0.5, maker-scaffold01578-snap-gene-0.27, g34006, g60184, g2896, snap_masked-scaffold14628-abinit-gene-0.12, augustus_masked-scaffold08677-abinit-gene-0.4, g79411, g61345, maker-scaffold05012-augustus-gene-0.19, maker-scaffold01418-snap-gene-0.34, maker-scaffold05361-augustus-gene-0.17, maker-scaffold01026-augustus-gene-0.30, augustus_masked-scaffold00318-abinit-gene-1.7, g13672, g73872, g37339, g45119, g37848, g64378, g56526,
g76320, maker-scaffold01077-augustus-gene-0.31, g17872, g74816, maker-scaffold00172-augustus-gene-1.38, g75235, augustus_masked-scaffold41024-abinit-gene-0.1, augustus_masked-scaffold00551-abinit-gene-0.3, g40948, maker-scaffold00489-snap-gene-0.38, g1408, snap_masked-scaffold05645-abinit-gene-0.4, g1643, g49158, g12566, maker-scaffold08760-augustus-gene-0.9, maker-scaffold03211-snap-gene-0.31, g23265, augustus_masked-scaffold04913-abinit-gene-0.1, g34701, maker-scaffold00133-augustus-gene-1.20, maker-scaffold00393-augustus-gene-1.10, maker-scaffold23053-snap-gene-0.3, g11889, g39471,
g1452, g71909, maker-scaffold18312-snap-gene-0.6, g21280, snap_masked-scaffold39435-abinit-gene-0.2, augustus_masked-scaffold01349-abinit-gene-0.6, g61661, g79668, g89, g49487, g70224, maker-scaffold08386-augustus-gene-0.7, g18786, g16978, maker-scaffold06447-snap-gene-0.16, maker-scaffold02807-augustus-gene-0.6, g59279, g78226, snap_masked-scaffold17428-abinit-gene-0.2, g7539, g34922, g43644, g34650, maker-scaffold10184-snap-gene-0.10, g7641,
augustus_masked-scaffold04241-abinit-gene-0.6, g6135, augustus_masked-scaffold02074-abinit-gene-0.6, maker-scaffold02309-snap-gene-0.24, g4863, g41055, g44083, g46838, maker-scaffold07939-augustus-gene-0.10, g8851, augustus_masked-scaffold07864-abinit-gene-0.5, g76249, g35073, g42349, augustus_masked-scaffold10047-abinit-gene-0.0, snap_masked-scaffold07879-abinit-gene-0.6, maker-scaffold15608-snap-gene-0.8, maker-scaffold00820-snap-gene-0.47, maker-scaffold29682-snap-gene-0.2, g50507, g36296, g46973, maker-scaffold08241-augustus-gene-0.6, g33196, g60786,
maker-scaffold01110-augustus-gene-0.32, g66746, maker-scaffold03228-snap-gene-0.26, maker-scaffold00297-snap-gene-1.22, g28104, g59207, g33242, g18987, g76989, augustus_masked-scaffold12247-abinit-gene-0.0, snap_masked-scaffold02245-abinit-gene-0.20, g52496, maker-scaffold04277-augustus-gene-0.8, g62647, maker-scaffold07034-snap-gene-0.26, g31854, g62188, snap_masked-scaffold09803-abinit-gene-0.10, maker-scaffold01157-augustus-gene-0.39, maker-scaffold02150-snap-gene-0.29, maker-scaffold04154-augustus-gene-0.15, snap_masked-scaffold02329-abinit-gene-0.10, g75508, g52301, g8785,
maker-scaffold01727-snap-gene-0.42, g78541, maker-scaffold07949-snap-gene-0.12, snap_masked-scaffold01751-abinit-gene-0.10, augustus_masked-scaffold05278-abinit-gene-0.3, g79485, maker-scaffold27364-augustus-gene-0.3, maker-scaffold00890-augustus-gene-0.34, augustus_masked-scaffold00539-abinit-gene-1.5, augustus_masked-scaffold11702-abinit-gene-0.2, g9233, g59710, g10163, maker-scaffold00221-snap-gene-0.32, augustus_masked-scaffold20233-abinit-gene-0.0, maker-scaffold00043-augustus-gene-1.40, g61504, snap_masked-scaffold01447-abinit-gene-0.18, maker-scaffold00582-augustus-gene-0.63, g1666, maker-scaffold08602-augustus-gene-0.9, maker-scaffold14184-snap-gene-0.3, g62963, g7382, g79320,
g46915, g41410, g7105, g6173, maker-scaffold02823-snap-gene-0.35, augustus_masked-scaffold05596-abinit-gene-0.0, augustus_masked-scaffold07503-abinit-gene-0.3, g10203, maker-scaffold03024-snap-gene-0.23, g37859, maker-scaffold04839-augustus-gene-0.14, g1835, g71748, maker-scaffold04388-snap-gene-0.19, g52860, g44365, g73950, augustus_masked-scaffold07160-abinit-gene-0.0, g29616, g43836, g62519, g79113, augustus_masked-scaffold02412-abinit-gene-0.7, g19948, g49749,
g50258, augustus_masked-scaffold02923-abinit-gene-0.10, g65158, maker-scaffold14287-snap-gene-0.7, g64093, g66795, g23101, g73607, maker-scaffold01547-augustus-gene-0.26, g51212, g9095, augustus_masked-scaffold04983-abinit-gene-0.5, g20493, g42460, g66669, g65744, maker-scaffold03775-augustus-gene-0.15, augustus_masked-scaffold05033-abinit-gene-0.0, snap_masked-scaffold07118-abinit-gene-0.13, maker-scaffold00055-augustus-gene-1.38, g44933, maker-scaffold04269-augustus-gene-0.26, maker-scaffold00206-augustus-gene-1.24, maker-scaffold23856-snap-gene-0.3, snap_masked-scaffold04528-abinit-gene-0.8,
g1312, maker-scaffold03416-snap-gene-0.30, g32268, g52593, g37156, g62414, maker-scaffold04665-augustus-gene-0.12, g51985, augustus_masked-scaffold08991-abinit-gene-0.2, augustus_masked-scaffold01594-abinit-gene-0.2, g34102, maker-scaffold03827-augustus-gene-0.19, g74099, g59414, g51926, g65194, g69057, g64766, g33223, g36896, g22878, augustus_masked-scaffold00491-abinit-gene-0.10, g73547, g59816, maker-scaffold01669-snap-gene-0.32,
g63657, g33610, g24103, g75613, g40647, g65883, g6810, maker-scaffold04286-snap-gene-0.21, maker-scaffold17153-snap-gene-0.3, g46627, g21625, g18316, augustus_masked-scaffold00359-abinit-gene-0.0, g36096, maker-scaffold01823-augustus-gene-0.19, g74280, g3631, g74231, g29184, g18683, g19603, augustus_masked-scaffold04667-abinit-gene-0.6, g1838, augustus_masked-scaffold00870-abinit-gene-0.0, maker-scaffold10580-augustus-gene-0.8,
snap_masked-scaffold12483-abinit-gene-0.3, g74818, maker-scaffold02478-augustus-gene-0.27, g38343, g77018, g25382, maker-scaffold01262-augustus-gene-0.36, maker-scaffold08760-augustus-gene-0.10, maker-scaffold00700-augustus-gene-0.43, maker-scaffold01069-snap-gene-0.37, g75006, g63835, g21699, g21696, g14189, maker-scaffold00229-snap-gene-1.28, maker-scaffold25291-snap-gene-0.1, g10009, g31161, g18259, maker-scaffold00186-snap-gene-0.41, g51177, maker-scaffold05514-augustus-gene-0.23, g18121, g78413,
maker-scaffold00472-augustus-gene-0.27, maker-scaffold12156-augustus-gene-0.5, g58687, g51573, g19974, maker-scaffold08779-snap-gene-0.12, g32814, g77231, maker-scaffold00345-augustus-gene-0.35, g76474, snap_masked-scaffold02735-abinit-gene-0.22, g25705, g80247, maker-scaffold28201-snap-gene-0.4, augustus_masked-scaffold00619-abinit-gene-0.8, g8050, g76011, maker-scaffold10821-augustus-gene-0.7, maker-scaffold06086-augustus-gene-0.7, g27025, g20832, maker-scaffold04045-snap-gene-0.30, g79633, snap_masked-scaffold03590-abinit-gene-0.26, augustus_masked-scaffold00530-abinit-gene-0.1,
g49674, maker-scaffold00569-snap-gene-0.30, maker-scaffold10100-snap-gene-0.18, maker-scaffold02056-augustus-gene-0.28, augustus_masked-scaffold04870-abinit-gene-0.4, g3804, maker-scaffold28713-snap-gene-0.2, g5371, g68343, augustus_masked-scaffold35187-abinit-gene-0.1, g5757, g65189, g71676, g70229, g49768, g48619, maker-scaffold00669-augustus-gene-0.36, g25418, g28627, g35130, augustus_masked-scaffold04736-abinit-gene-0.0, g75701, g17460, g7516, maker-scaffold06169-augustus-gene-0.14,
g26467, g34540, g53799, g59667, g60109, maker-scaffold00664-augustus-gene-0.27, g35495, snap_masked-scaffold02594-abinit-gene-0.13, maker-scaffold05834-augustus-gene-0.19, g60868, augustus_masked-scaffold08314-abinit-gene-0.2, augustus_masked-scaffold05993-abinit-gene-0.3, maker-scaffold00880-augustus-gene-0.39, augustus_masked-scaffold06178-abinit-gene-0.1, g11672, g44722, g47523, g62370, maker-scaffold18014-snap-gene-0.5, maker-scaffold00394-augustus-gene-0.35, g16383, maker-scaffold04042-augustus-gene-0.14, augustus_masked-scaffold00361-abinit-gene-0.4, g21719, g6836,
g51343, augustus_masked-scaffold03362-abinit-gene-0.2, g64660, maker-scaffold01186-snap-gene-0.47, maker-scaffold00054-augustus-gene-1.45, g30344, g53912, g27239, g54019, augustus_masked-scaffold05822-abinit-gene-0.0, g51291, g77452, g43618, g65131, g31002, augustus_masked-scaffold00823-abinit-gene-0.7, g68531, g19971, g8092, g57816, g78916, g76436, g18048, maker-scaffold00110-augustus-gene-1.43, augustus_masked-scaffold08599-abinit-gene-0.3,
augustus_masked-scaffold28594-abinit-gene-0.0, g20314, g68601, g6041, g77741, g77328, g39201, g42020, maker-scaffold01628-augustus-gene-0.26, snap_masked-scaffold02567-abinit-gene-0.20, augustus_masked-scaffold07837-abinit-gene-0.5, augustus_masked-scaffold04084-abinit-gene-0.5, maker-scaffold14287-snap-gene-0.8, augustus_masked-scaffold09801-abinit-gene-0.1, g43954, g22983, g27831, maker-scaffold08031-augustus-gene-0.5, g19442, g68297, snap_masked-scaffold22865-abinit-gene-0.2, augustus_masked-scaffold11645-abinit-gene-0.1, g30139, g47773, g48173,
maker-scaffold09633-augustus-gene-0.11, maker-scaffold01913-snap-gene-0.22, g30279, maker-scaffold01816-snap-gene-0.21, maker-scaffold01606-augustus-gene-0.25, augustus_masked-scaffold12803-abinit-gene-0.0, maker-scaffold02145-augustus-gene-0.25, g41110, g2322, g31015, maker-scaffold01728-augustus-gene-0.27, maker-scaffold06432-augustus-gene-0.15, augustus_masked-scaffold05894-abinit-gene-0.0, g18131, g59342, maker-scaffold00060-snap-gene-0.43, augustus_masked-scaffold03636-abinit-gene-0.6, maker-scaffold01613-snap-gene-0.43, g28120, g21674, g41950, g66750, g11512, g29725, augustus_masked-scaffold06278-abinit-gene-0.7,
maker-scaffold08947-snap-gene-0.12, g10872, augustus_masked-scaffold01293-abinit-gene-0.2, g80234, g15278, augustus_masked-scaffold11292-abinit-gene-0.1, augustus_masked-scaffold14460-abinit-gene-0.0, g51717, g6238, g29742, g41319, maker-scaffold01663-augustus-gene-0.33, g2268, g22006, g11256, g29156, g43270, maker-scaffold03504-snap-gene-0.30, g4191, maker-scaffold02014-snap-gene-0.36, g57257, g39601, g40402, g22965, g76525,
snap_masked-scaffold02102-abinit-gene-0.16, maker-scaffold02437-snap-gene-0.46, maker-scaffold00135-augustus-gene-1.31, maker-scaffold01494-augustus-gene-0.32, maker-scaffold00062-augustus-gene-0.20, maker-scaffold03847-snap-gene-0.24, g75444, maker-scaffold10793-augustus-gene-0.8, augustus_masked-scaffold05002-abinit-gene-0.2, g66781, g43193, g68735, g26452, maker-scaffold04000-augustus-gene-0.17, g25751, g68134, g58018, g13997, g35219, g78351, g25832, g61704, maker-scaffold06007-snap-gene-0.23, maker-scaffold10580-snap-gene-0.12, g61605,
maker-scaffold06085-snap-gene-0.17, maker-scaffold02351-augustus-gene-0.20, maker-scaffold27916-snap-gene-0.6, g30501, maker-scaffold02305-snap-gene-0.40, maker-scaffold00188-augustus-gene-0.36, augustus_masked-scaffold00081-abinit-gene-1.2, g31341, snap_masked-scaffold31522-abinit-gene-0.3, g41405, augustus_masked-scaffold06367-abinit-gene-0.0, maker-scaffold27676-snap-gene-0.3, g16760, snap_masked-scaffold09840-abinit-gene-0.3, maker-scaffold00267-snap-gene-1.13, maker-scaffold00832-snap-gene-0.68, g26300, g23440, augustus_masked-scaffold01564-abinit-gene-0.9, g79016, g21570, g53006, g1781, g5617, g20324,
g2241, g22720, maker-scaffold01342-augustus-gene-0.30, maker-scaffold03134-snap-gene-0.14, g68165, maker-scaffold01188-augustus-gene-0.31, g64552, g68595, maker-scaffold05228-augustus-gene-0.14, maker-scaffold26505-snap-gene-0.3, g39522, augustus_masked-scaffold05722-abinit-gene-0.0, g79506, maker-scaffold01849-augustus-gene-0.30, g57126, snap_masked-scaffold08952-abinit-gene-0.5, g31323, maker-scaffold13824-snap-gene-0.10, maker-scaffold00293-snap-gene-0.38, g2257, g30784, maker-scaffold00764-snap-gene-0.42, maker-scaffold02763-snap-gene-0.20, augustus_masked-scaffold04990-abinit-gene-0.2, g2400,
snap_masked-scaffold06229-abinit-gene-0.8, g10177, g10170, g44707, g63292, maker-scaffold17802-snap-gene-0.3, snap_masked-scaffold01464-abinit-gene-0.15, g55518, g12596, g20978, g3779, augustus_masked-scaffold04832-abinit-gene-0.2, g24671, maker-scaffold16039-snap-gene-0.5, g17612, g73238, g9716, maker-scaffold28248-augustus-gene-0.1, g13319, augustus_masked-scaffold04433-abinit-gene-0.4, snap_masked-scaffold03390-abinit-gene-0.20, g43480, g18233, maker-scaffold03014-snap-gene-0.25, maker-scaffold20165-snap-gene-0.4,
g77098, snap_masked-scaffold02422-abinit-gene-0.18, maker-scaffold01098-augustus-gene-0.31, maker-scaffold01452-augustus-gene-0.29, maker-scaffold20626-snap-gene-0.4, augustus_masked-scaffold02300-abinit-gene-0.1, augustus_masked-scaffold15811-abinit-gene-0.0, maker-scaffold02009-augustus-gene-0.25, maker-scaffold00251-augustus-gene-0.36, g53850, g38847, maker-scaffold18280-snap-gene-0.5, g9951, g18641, g55634, g10583, g72469, augustus_masked-scaffold41151-abinit-gene-0.0, augustus_masked-scaffold01448-abinit-gene-0.6, maker-scaffold05004-snap-gene-0.13, g31070, maker-scaffold01650-augustus-gene-0.26, g48767, maker-scaffold01209-snap-gene-0.37, g9452,
maker-scaffold03429-augustus-gene-0.20, g39731, maker-scaffold00270-snap-gene-0.28, g66094, maker-scaffold01441-augustus-gene-0.28, g57650, g18384, maker-scaffold00105-snap-gene-0.43, augustus_masked-scaffold24624-abinit-gene-0.0, maker-scaffold02333-augustus-gene-0.18, augustus_masked-scaffold01696-abinit-gene-0.1, maker-scaffold15950-snap-gene-0.6, g54906, g13727, g79306, snap_masked-scaffold09533-abinit-gene-0.9, maker-scaffold03119-snap-gene-0.24, maker-scaffold06134-snap-gene-0.27, augustus_masked-scaffold17974-abinit-gene-0.0, maker-scaffold00880-snap-gene-0.43, augustus_masked-scaffold03527-abinit-gene-0.2, g371, augustus_masked-scaffold07761-abinit-gene-0.2, g35066, maker-scaffold00902-snap-gene-0.52,
g12372, augustus_masked-scaffold25822-abinit-gene-0.0, maker-scaffold29725-snap-gene-0.3, augustus_masked-scaffold08885-abinit-gene-0.8, g7975, maker-scaffold02528-snap-gene-0.33, maker-scaffold04558-augustus-gene-0.8, snap_masked-scaffold32099-abinit-gene-0.1, augustus_masked-scaffold13929-abinit-gene-0.0, augustus_masked-scaffold22073-abinit-gene-0.1, g18743, augustus_masked-scaffold00019-abinit-gene-1.8, g62424, g54017, maker-scaffold07062-snap-gene-0.18, g42095, snap_masked-scaffold09674-abinit-gene-0.9, g5278, maker-scaffold03017-snap-gene-0.19, augustus_masked-scaffold04242-abinit-gene-0.0, maker-scaffold06320-snap-gene-0.10, g79067, maker-scaffold16957-augustus-gene-0.4, maker-scaffold00726-snap-gene-0.30, maker-scaffold06375-snap-gene-0.19,
g31746, g36982, g61856, maker-scaffold14953-snap-gene-0.3, g54598, maker-scaffold07443-snap-gene-0.9, g77027, g43039, g21589, g49880, g33523, g20705, augustus_masked-scaffold00500-abinit-gene-0.5, maker-scaffold02779-augustus-gene-0.16, g4341, maker-scaffold05494-snap-gene-0.11, maker-scaffold03931-snap-gene-0.16, augustus_masked-scaffold06241-abinit-gene-0.2, g35158, g34648, g79625, g45319, maker-scaffold02140-augustus-gene-0.22, g64958, g18026,
g60115, g20391, maker-scaffold05595-snap-gene-0.14, g78508, g41806, augustus_masked-scaffold05406-abinit-gene-0.10, g25446, g38192, snap_masked-scaffold01179-abinit-gene-0.22, g56401, maker-scaffold07835-snap-gene-0.14, g80203, g53389, maker-scaffold38284-augustus-gene-0.6, g23852, maker-scaffold09553-snap-gene-0.8, g27638, g16698, maker-scaffold03827-augustus-gene-0.17, g26800, g8026, g74153, g73782, g79028, maker-scaffold12161-augustus-gene-0.3,
g50481, augustus_masked-scaffold01576-abinit-gene-0.12, maker-scaffold11271-snap-gene-0.24, maker-scaffold00079-augustus-gene-0.30, maker-scaffold01391-augustus-gene-0.14, g76996, g57541, maker-scaffold04010-snap-gene-0.20, g52613, g30157, maker-scaffold01214-augustus-gene-0.34, augustus_masked-scaffold17301-abinit-gene-0.1, maker-scaffold09415-augustus-gene-0.11, g77453, g37730, g50229, snap_masked-scaffold03967-abinit-gene-0.16, maker-scaffold01858-snap-gene-0.32, augustus_masked-scaffold05058-abinit-gene-0.7, snap_masked-scaffold09963-abinit-gene-0.5, augustus_masked-scaffold10699-abinit-gene-0.1, g61384, g62054, g65282, maker-scaffold05917-snap-gene-0.12,
augustus_masked-scaffold00191-abinit-gene-0.1, g11979, g67768, g66165, augustus_masked-scaffold02416-abinit-gene-0.10, maker-scaffold12413-augustus-gene-0.5, g30467, g45919, g318, g28409, g53648, maker-scaffold01386-augustus-gene-0.42, g37164, snap_masked-scaffold40531-abinit-gene-0.1, g53882, g53611, maker-scaffold18979-snap-gene-0.4, g75770, g25744, maker-scaffold00065-augustus-gene-0.26, g77646, maker-scaffold00396-augustus-gene-0.31, g5139, g3488, g19810,
augustus_masked-scaffold07950-abinit-gene-0.1, g63662, g79010, g54340, maker-scaffold00359-snap-gene-1.13, snap_masked-scaffold05725-abinit-gene-0.14, g20442, g39462, maker-scaffold00213-snap-gene-0.45, maker-scaffold00486-snap-gene-0.46, snap_masked-scaffold04903-abinit-gene-0.8, augustus_masked-scaffold00971-abinit-gene-0.7, snap_masked-scaffold39770-abinit-gene-0.5, maker-scaffold01425-snap-gene-0.54, g79778, maker-scaffold02813-augustus-gene-0.15, maker-scaffold01681-augustus-gene-0.18, g17625, g68783, g16744, g44036, g6383, maker-scaffold26187-augustus-gene-0.2, augustus_masked-scaffold19405-abinit-gene-0.1, snap_masked-scaffold01008-abinit-gene-0.18,
snap_masked-scaffold34484-abinit-gene-0.6, g30640, g75992, g16308, g74916, maker-scaffold01178-augustus-gene-0.35, maker-scaffold09380-snap-gene-0.12, g73530, snap_masked-scaffold01602-abinit-gene-0.13, maker-scaffold08503-augustus-gene-0.7, g41229, g33277, g10372, augustus_masked-scaffold02357-abinit-gene-0.10, g17282, maker-scaffold03439-augustus-gene-0.15, g74341, maker-scaffold07782-augustus-gene-0.11, g52992, augustus_masked-scaffold02163-abinit-gene-0.0, g77226, g61289, maker-scaffold02463-snap-gene-0.33, g16248, g80316,
augustus_masked-scaffold00884-abinit-gene-0.8, augustus_masked-scaffold40360-abinit-gene-0.1, maker-scaffold00263-augustus-gene-0.31, snap_masked-scaffold17820-abinit-gene-0.3, g73625, maker-scaffold07020-snap-gene-0.8, g73973, g78645, maker-scaffold05523-augustus-gene-0.13, g78081, g62895, g12110, maker-scaffold10552-augustus-gene-0.3, g18493, g41176, g74166, snap_masked-scaffold03271-abinit-gene-0.12, g30470, maker-scaffold04044-snap-gene-0.23, maker-scaffold09159-augustus-gene-0.7, maker-scaffold00096-snap-gene-1.48, g79354, augustus_masked-scaffold05952-abinit-gene-0.1, snap_masked-scaffold10554-abinit-gene-0.10, snap_masked-scaffold06515-abinit-gene-0.11,
g56337, g43722, g80080, g66784, g77516, g76557, g53171, maker-scaffold02070-snap-gene-0.33, maker-scaffold01727-augustus-gene-0.33, g79181, maker-scaffold15695-snap-gene-0.7, maker-scaffold00352-augustus-gene-0.35, maker-scaffold00459-augustus-gene-0.46, maker-scaffold02162-snap-gene-0.25, maker-scaffold20208-snap-gene-0.4, maker-scaffold03012-snap-gene-0.26, maker-scaffold01744-snap-gene-0.38, maker-scaffold09573-augustus-gene-0.10, g74174, g25928, g58166, g19740, augustus_masked-scaffold20810-abinit-gene-0.0, g60858, g66495,
maker-scaffold20750-snap-gene-0.4, augustus_masked-scaffold04836-abinit-gene-0.2, g37428, maker-scaffold09114-augustus-gene-0.4, maker-scaffold39991-augustus-gene-0.5, augustus_masked-scaffold00332-abinit-gene-0.9, g31881, maker-scaffold00272-snap-gene-1.20, augustus_masked-scaffold14610-abinit-gene-0.0, augustus_masked-scaffold00326-abinit-gene-0.10, g23624, g72024, maker-scaffold30760-snap-gene-0.5, g21549, maker-scaffold05373-augustus-gene-0.13, g34516, maker-scaffold05785-augustus-gene-0.10, g16428, g52555, maker-scaffold00068-augustus-gene-1.31, g78063, maker-scaffold01979-snap-gene-0.17, g4001, augustus_masked-scaffold09819-abinit-gene-0.4, g5217,
augustus_masked-scaffold07702-abinit-gene-0.4, g37243, maker-scaffold11501-snap-gene-0.16, maker-scaffold00639-snap-gene-0.51, snap_masked-scaffold04313-abinit-gene-0.16, g64679, augustus_masked-scaffold01696-abinit-gene-0.16, maker-scaffold00745-augustus-gene-0.38, augustus_masked-scaffold14222-abinit-gene-0.0, g15132, g12838, augustus_masked-scaffold03713-abinit-gene-0.3, augustus_masked-scaffold37194-abinit-gene-0.1, g20821, maker-scaffold02054-augustus-gene-0.26, g23353, maker-scaffold09121-snap-gene-0.15, g11304, maker-scaffold01728-augustus-gene-0.23, g43746, maker-scaffold11640-augustus-gene-0.5, g58994, augustus_masked-scaffold02190-abinit-gene-0.11, snap_masked-scaffold01377-abinit-gene-0.24, g19241,
g57724, g12463, g21781, g22840, maker-scaffold04163-augustus-gene-0.24, g37381, g30171, maker-scaffold01898-snap-gene-0.37, g7430, maker-scaffold00307-snap-gene-0.52, g13993, g11057, maker-scaffold00615-augustus-gene-0.46, g27413, g60531, g40886, maker-scaffold07877-augustus-gene-0.10, g77262, g45490, g56084, g72992, snap_masked-scaffold00661-abinit-gene-0.26, g24797, augustus_masked-scaffold05456-abinit-gene-0.0, maker-scaffold01633-augustus-gene-0.17
